Organism: Homo sapiens

Components:
1. HDGF (Hepatoma-derived growth factor, UniProt P51858)
2. EGFL6 (Epidermal growth factor-like protein 6, UniProt Q8IUX8)

hu.MAP: huMAP3_05166.1
Evidence: machine learning method evidence used in automatic assertion (ECO:0008004)

Complex: Predicted complex EGFL6-HDGF
Complex Portal accession: CPX-25420